Organism: Mycobacterium paraseoulense. Proteins placed by automatic annotation (unreviewed entries).

Sub-pathway: UDP-alpha-D-glucuronate from UDP-alpha-D-glucose
Step 1 of 1: UDP-glucose 6-dehydrogenase (EC 1.1.1.22). Genes: BST39_27545 (A0A1X0I3C5), BST39_19270 (A0A1X0I6X0), BST39_00255 (A0A1X0IGX2)
  UDP-alpha-D-glucose + 2 NAD(+) + H2O = UDP-alpha-D-glucuronate + 2 NADH + 3 H(+) [RHEA:23596]

Pathway: UDP-alpha-D-glucuronate biosynthesis (nucleotide-sugar biosynthesis) in Mycobacterium paraseoulense.
